MapMan bin: RNA processing > RNA 3'-end processing > mRNA polyadenylation > Cleavage and Polyadenylation Specificity Factor (CPSF) complex > ubiquitin ligase component PQT3/MPE1
Species: Solanum lycopersicum
Database: MapMan bin assignment (PLAZA 5.0)
Identifier: 16.3.1.2.8
Parent bin: RNA processing > RNA 3'-end processing > mRNA polyadenylation > Cleavage and Polyadenylation Specificity Factor (CPSF) complex

Genes assigned to this bin (3):
- Solyc01g110950.3
- Solyc03g025260.1
- Solyc10g083150.3
